Organism: Homo sapiens
Evidence: text mining, prediction, high-throughput screens or automatic expansion of pathway diagrams; not curated as such by hand

Text-mined or predicted regulation:
1. Transcription factors without a cited paper, each regulates transcription of [this gene product]: CEBPA [HOCOMOCO, PAZAR, DoRothEA confidence C]; EGR1, ETS1, FOS, FOXA1, FOXP1, MITF, STAT1, TFAP2C [PAZAR, DoRothEA confidence D]; USF2 [ReMap, DoRothEA confidence D]

Target: C15orf61
Identifier: A6NNL5
Protein name: Uncharacterized protein C15orf61